Molybdopterin biosynthesis in Caenispirillum salinarum AK4

Class: Cofactor biosynthesis. Proteins placed by automatic annotation (unreviewed entries).

Member: molybdopterin synthase (EC 2.8.1.12). Genes: C882_2426 (K9H448)
  2 [molybdopterin-synthase sulfur-carrier protein]-C-terminal-Gly-aminoethanethioate + cyclic pyranopterin phosphate + H2O = molybdopterin + 2 [molybdopterin-synthase sulfur-carrier protein]-C-terminal Gly-Gly + 2 H(+) [RHEA:26333]
Member: molybdopterin molybdotransferase (EC 2.10.1.1). Genes: C882_2539 (K9H2H2), C882_0335 (K9HGC1), C882_0333 (K9HLS6)
  adenylyl-molybdopterin + molybdate = Mo-molybdopterin + AMP + H(+) [RHEA:35047]
Member: GTP 3',8-cyclase (EC 4.1.99.22). Genes: C882_3703 (K9GZB9), moaA (C882_3516, K9H0J4)
  GTP + AH2 + S-adenosyl-L-methionine = (8S)-3',8-cyclo-7,8-dihydroguanosine 5'-triphosphate + 5'-deoxyadenosine + L-methionine + A + H(+) [RHEA:49576]
Member: cyclic pyranopterin monophosphate synthase (EC 4.6.1.17). Genes: moaC (C882_4142, K9GXS2)
  (8S)-3',8-cyclo-7,8-dihydroguanosine 5'-triphosphate = cyclic pyranopterin phosphate + diphosphate [RHEA:49580]
Other members. Genes: C882_3511 (K9H0J2), C882_2427 (K9HPY4), C882_2687 (K9HQR0)
